Hepatitis C and hepatocellular carcinoma
Pan troglodytes pathway, WikiPathways WP3646
This pathway was inferred from Homo sapiens pathway WP3646.gpml (WP3646_r142011) with a 92.0% conversion rate.
Classified as: disease pathway; hepatocellular carcinoma

Pathway model based on hub miRNAs and their putative targets from network analysis.
* From a set of differentially expressed genes in both chronic HCV (hepatitis C virus) and HCC (hepatocellular carcinoma) samples, a protein-protein network was constructed using STRING and GeneMANIA.
* After topological analysis and network visualization in Cytoscape, the top hub genes were identified.
* miRNAs related to hub genes were identified using miRTarBase server and combined with the PPI network to constructed a miRNA-Hubgene network.

Based on Figure 4 from Poortahmasebi et al, How Hepatitis C Virus Leads to Hepatocellular Carcinoma: A Network-Based Study. 

Proteins on this pathway have targeted assays available via the CPTAC Assay Portal.

Steps of the pathway (the order is not curated; it follows the arrows of the diagram):
1. ptr-mir-34a (MIR34A) inhibits (LEF1, HNF1A)
2. (LEF1, HNF1A) leads to BIRC5
3. (LEF1, HNF1A) leads to (CCND1, MYC, JUN)
4. BIRC5 inhibits CASP9
5. CASP9 leads to [Apoptosis]
6. (CCND1, MYC, JUN) leads to [Cell proliferation]
7. ptr-mir-744 (MIR744) inhibits FRZB
8. FRZB -- [WNT signaling]
9. [WNT signaling] leads to (LEF1, HNF1A) (dashed line)
10. ptr-mir-155 (MIR155) inhibits PODXL
11. PODXL leads to MMP1
12. PODXL -- [MAPK signaling]
13. PODXL leads to [Cell proliferation]
14. MMP1 leads to [Angiogenesis]
15. [MAPK signaling] leads to MAPK3 (dashed line)
16. MAPK3 leads to MYC
17. MYC leads to [Cell proliferation]
18. ptr-mir-34a (MIR34A) inhibits MYOF
19. MYOF leads to VEGFA
20. VEGFA leads to [Angiogenesis]
21. (ptr-mir-34a (MIR34A), ptr-mir-155 (MIR155)) inhibits RRM2
22. RRM2 leads to [Cell cycle progression]
23. ptr-mir-34a (MIR34A) inhibits BIRC3
24. BIRC3 inhibits (CASP3, CASP9, CASP7)
25. (CASP3, CASP9, CASP7) leads to [Apoptosis]
26. ptr-mir-155 (MIR155) inhibits IL6
27. ptr-mir-155 (MIR155) inhibits CXCL8
28. ptr-mir-155 (MIR155) inhibits COL4A2
29. IL6 leads to IL6R
30. IL6R leads to JAK1
31. JAK1 leads to STAT3
32. JAK1 leads to AKT1
33. STAT3 leads to HIF1A
34. HIF1A leads to VEGFA
35. AKT1 leads to E2F2
36. AKT1 inhibits CDKN1A
37. AKT1 leads to BRCA1
38. AKT1 leads to PTPN11 (LOC104001066)
39. E2F2 leads to RRM2
40. CDKN1A leads to [Apoptosis]
41. BRCA1 leads to [DNA repair]
42. PTPN11 (LOC104001066) leads to GRB2
43. GRB2 leads to SOS1
44. SOS1 -- [MAPK signaling]
45. [MAPK signaling] leads to BCL2L1 (dashed line)
46. [MAPK signaling] leads to (CCND1, MYC) (dashed line)
47. BCL2L1 inhibits [Apoptosis]
48. (CCND1, MYC) leads to [Cell proliferation]
49. CXCL8 leads to CXCR1
50. CXCR1 -- [PI3K signaling]
51. [PI3K signaling] leads to AKT1 (dashed line)
52. COL4A2 leads to Cell migration
53. COL4A2 -- [NFKB1 signaling]
54. [NFKB1 signaling] leads to NFKB1 (dashed line)
55. NFKB1 leads to (CCND1, BIRC3, BCL2L1)
56. NFKB1 leads to (PTGS2, NOS2)
57. (CCND1, BIRC3, BCL2L1) inhibits [Apoptosis]
58. (PTGS2, NOS2) leads to [Angiogenesis]
59. (MIR24-1, MIR24-2) inhibits BRCA1
60. (ptr-mir-92-1 (MIR92-1), ptr-mir-92-2 (MIR92-2)) inhibits UCHL1
61. UCHL1 leads to TP53
62. TP53 leads to [Apoptosis]
63. ptr-mir-34a (MIR34A) inhibits CD44
64. CD44 leads to CTTN
65. CD44 leads to VAV2
66. CTTN -- [MAPK signaling]
67. [MAPK signaling] leads to Cell growth and survival (dashed line)
68. VAV2 leads to RAC1
69. VAV2 leads to MAPK8
70. RAC1 -- [Cytoskeleton activation]
71. [Cytoskeleton activation] leads to Cell growth and survival (dashed line)
72. MAPK8 leads to JUN
73. JUN leads to (VEGFA, CCND1, CXCL8, MMP1)
74. (VEGFA, CCND1, CXCL8, MMP1) leads to ([Cell migration], [Angiogenesis], [Cell proliferation]) (dashed line)
75. (MIR24-1, MIR24-2, ptr-mir-744 (MIR744)) inhibits TGFB1
76. TGFB1 leads to TGFBR1
77. TGFBR1 -- [MAPK signaling]
78. TGFBR1 leads to (SMAD3, SMAD4)
79. [MAPK signaling] leads to MAPK14 (dashed line)
80. MAPK14 leads to [Apoptosis]
81. (SMAD3, SMAD4) leads to (FASLG, CDKN1A)
82. (SMAD3, SMAD4) inhibits MYC
83. (FASLG, CDKN1A) leads to [Apoptosis]
84. ptr-mir-155 (MIR155) inhibits JUN

Gene products (56): BIRC3, MAPK14, RRM2, VEGFA, FASLG, COL4A2, RAC1, BCL2L1, CXCR1, BIRC5, MIR34A, VAV2, STAT3, PODXL, LOC104001066, UCHL1, MAPK3, CCND1, FRZB, TP53, JAK1, CXCL8, MMP1, MIR744, NFKB1, AKT1, MYOF, IL6R, LEF1, BRCA1, CD44, IL6, SOS1, CASP9, TGFB1, CTTN, SMAD3, PTGS2, E2F2, GRB2, HIF1A, MYC, CASP3, CDKN1A, HNF1A, JUN, CASP7, MIR155, MIR24-1, MIR24-2, MIR92-1, MIR92-2, NOS2, MAPK8, SMAD4, TGFBR1

Linked pathways: Angiogenesis; WNT signaling; PI3K signaling; Cell cycle progression; NFKB1 signaling; Cell proliferation; MAPK signaling; DNA repair; Cytoskeleton activation; Cell migration; Apoptosis
References:
- Poortahmasebi V et al. (2016) How Hepatitis C Virus Leads to Hepatocellular Carcinoma: A Network-Based Study. Hepat Mon. PMID 27148389